Organism: Malus domestica
Source: MapMan bin assignment (PLAZA 5.0)

Genes assigned to this bin (2):
- MD03G1086200
- MD11G1094800

MapMan bin: RNA biosynthesis > RNA polymerase II-dependent transcription > transcription initiation > TFIIa basal transcription factor heterodimer > large subunit
Identifier: 15.3.3.1.1
Parent bin: RNA biosynthesis > RNA polymerase II-dependent transcription > transcription initiation > TFIIa basal transcription factor heterodimer
